Pathway: Galactose metabolism - Rhizobium esperanzae
KEGG pathway rez00052
Organism: Rhizobium esperanzae (Prokaryotes > Bacteria > Alphaproteobacteria > Rhizobium)
The steps and any description are KEGG's general ones. This genome's genes are matched to them by orthology.
Class: Metabolism > Carbohydrate metabolism

[Galactonate degradation, De Ley-Doudoroff pathway, galactonate => glycerate-3P (module M00552, complete in this genome)]
1) D-Galactonate => 2-Dehydro-3-deoxy-D-galactonate. D-Galactonate <=> 2-Dehydro-3-deoxy-D-galactonate + H2O (R03033, EC 4.2.1.6). Catalysed by galactonate dehydratase: dgoD-1 (AMJ99_CH03984), AMJ99_PC00112, AMJ99_PC00118, dgoD-2 (AMJ99_PD00316).
2) 2-Dehydro-3-deoxy-D-galactonate => 2-Dehydro-3-deoxy-6-phospho-D-galactonate. ATP + 2-Dehydro-3-deoxy-D-galactonate <=> ADP + 2-Dehydro-3-deoxy-6-phospho-D-galactonate (R03387, EC 2.7.1.58). Catalysed by 2-dehydro-3-deoxygalactonokinase: dgoK (AMJ99_CH00873).
3) 2-Dehydro-3-deoxy-6-phospho-D-galactonate => D-Glyceraldehyde 3-phosphate. 2-Dehydro-3-deoxy-6-phospho-D-galactonate <=> Pyruvate + D-Glyceraldehyde 3-phosphate (R01064, EC 4.1.2.21). Catalysed by 2-dehydro-3-deoxyphosphogalactonate aldolase: dgoA (AMJ99_CH00872).
4) D-Glyceraldehyde 3-phosphate => 3-Phospho-D-glyceroyl phosphate. D-Glyceraldehyde 3-phosphate + Orthophosphate + NAD+ <=> 3-Phospho-D-glyceroyl phosphate + NADH + H+ (R01061, EC 1.2.1.12). Catalysed by glyceraldehyde 3-phosphate dehydrogenase (phosphorylating): gap (AMJ99_CH03769).
5) 3-Phospho-D-glyceroyl phosphate => 3-Phospho-D-glycerate. ATP + 3-Phospho-D-glycerate <=> ADP + 3-Phospho-D-glyceroyl phosphate (R01512, EC 2.7.2.3). Catalysed by phosphoglycerate kinase: pgk (AMJ99_CH03773).

[Galactose degradation, Leloir pathway, galactose => alpha-D-glucose-1P (module M00632, partly present)]
1) D-Galactose <=> alpha-D-Galactose (R10619, EC 5.1.3.3). Catalysed by aldose 1-epimerase: AMJ99_PD00586, AMJ99_CH03979, galM (AMJ99_CH04312).
2) alpha-D-Galactose => alpha-D-Galactose 1-phosphate. Reaction R01092. No gene is listed for this step.
3) alpha-D-Galactose 1-phosphate + UDP-glucose <=> UDP-alpha-D-galactose + D-Glucose 1-phosphate. Reaction R00955. No gene is listed for this step.
4) UDP-alpha-D-galactose <=> UDP-glucose. UDP-glucose <=> UDP-alpha-D-galactose (R00291, EC 5.1.3.2). Catalysed by UDP-glucose 4-epimerase: exoB-3 (AMJ99_CH04260), AMJ99_PA00041, exoB-2 (AMJ99_CH00583), AMJ99_CH01487, AMJ99_CH03763.

[Further reactions]
Galactitol => D-Tagatose. Galactitol + NAD+ <=> D-Tagatose + NADH + H+ (R02928, EC 1.1.1.16). Catalysed by galactitol 2-dehydrogenase / sorbitol dehydrogenase: polS (AMJ99_PA00289).
D-Tagatose <=> D-Tagatose 6-phosphate. ATP + D-Tagatose <=> ADP + D-Tagatose 6-phosphate (R02927, EC 2.7.1.101). Catalysed by tagatose kinase: AMJ99_PA00291.
D-Tagatose 6-phosphate <=> D-Fructose 6-phosphate (R11623, EC 5.1.3.40). Catalysed by D-tagatose 6-phosphate 4-epimerase: kbaZ (AMJ99_PA00292).
D-Galactose => D-Galactono-1,4-lactone. D-Galactose + NAD+ <=> D-Galactono-1,4-lactone + NADH + H+ (R01094, EC 1.1.1.48). Catalysed by D-galactose 1-dehydrogenase: AMJ99_CH01585; galactose dehydrogenase: AMJ99_CH00874.
D-Galactose => D-Galactono-1,4-lactone. D-Galactose + NADP+ <=> D-Galactono-1,4-lactone + NADPH + H+ (R01097, EC 1.1.1.120, 1.1.1.48). Catalysed by D-galactose 1-dehydrogenase: AMJ99_CH01585; galactose dehydrogenase: AMJ99_CH00874.
Lactose => alpha-D-Glucose + D-Galactose. Lactose + H2O <=> alpha-D-Glucose + D-Galactose (R01678, EC 3.2.1.23). Catalysed by beta-galactosidase: lacZ (AMJ99_CH03992).
alpha-D-Glucose <=> alpha-D-Glucose 6-phosphate. ATP + alpha-D-Glucose <=> ADP + alpha-D-Glucose 6-phosphate (R01786, EC 2.7.1.2). Catalysed by glucokinase: glk (AMJ99_CH00178).
Galactan => D-Galactose. Galactan + H2O <=> D-Galactose + Galactan (R01105, EC 3.2.1.23). Catalysed by beta-galactosidase: lacZ; beta-galactosidase: AMJ99_CH02815.
alpha-D-Galactosyl-(1->3)-1D-myo-inositol <=> D-Galactose + myo-Inositol. alpha-D-Galactosyl-(1->3)-1D-myo-inositol + H2O <=> myo-Inositol + D-Galactose (R01194, EC 3.2.1.22). Catalysed by alpha-galactosidase: agaL-1 (AMJ99_PC00104), agaL-2 (AMJ99_PC00109).
Raffinose => Sucrose. Raffinose + H2O <=> D-Galactose + Sucrose (R01103, EC 3.2.1.22). Catalysed by alpha-galactosidase: agaL-1, agaL-2.
Sucrose => D-Glucose + D-Fructose. Sucrose + H2O <=> D-Fructose + D-Glucose (R00801, EC 3.2.1.10, 3.2.1.20, 3.2.1.26). Catalysed by oligo-1,6-glucosidase: malL (AMJ99_CH03528); alpha-glucosidase: AMJ99_CH03301, aglA (AMJ99_CH00738); beta-fructofuranosidase: AMJ99_PC00372, AMJ99_PD00054.
Raffinose => Melibiose. Raffinose + H2O <=> Melibiose + D-Fructose (R02410, EC 3.2.1.26). Catalysed by beta-fructofuranosidase: AMJ99_PC00372, AMJ99_PD00054.
Melibiose => D-Galactose + D-Glucose. Melibiose + H2O <=> D-Galactose + D-Glucose (R01101, EC 3.2.1.22). Catalysed by alpha-galactosidase: agaL-1, agaL-2.
Stachyose => D-Galactose + Raffinose. Stachyose + H2O <=> Raffinose + D-Galactose (R03634, EC 3.2.1.22). Catalysed by alpha-galactosidase: agaL-1, agaL-2.
Stachyose => D-Gal alpha 1->6D-Gal alpha 1->6D-Glucose. Stachyose + H2O <=> D-Gal alpha 1->6D-Gal alpha 1->6D-Glucose + D-Fructose (R03635, EC 3.2.1.26). Catalysed by beta-fructofuranosidase: AMJ99_PC00372, AMJ99_PD00054.
D-Gal alpha 1->6D-Gal alpha 1->6D-Glucose => Melibiose + D-Galactose. D-Gal alpha 1->6D-Gal alpha 1->6D-Glucose + H2O <=> D-Galactose + Melibiose (R05549, EC 3.2.1.22). Catalysed by alpha-galactosidase: agaL-1, agaL-2.
D-Glucose 1-phosphate <=> UDP-glucose. UTP + D-Glucose 1-phosphate <=> Diphosphate + UDP-glucose (R00289, EC 2.7.7.9). Catalysed by UTP--glucose-1-phosphate uridylyltransferase: exoN (AMJ99_CH03838).
D-Glucose 1-phosphate <=> alpha-D-Glucose 6-phosphate (R00959, EC 5.4.2.2). Catalysed by phosphoglucomutase: pgm (AMJ99_CH03876).
3-beta-D-Galactosyl-sn-glycerol <=> Glycerol + D-Galactose. 3-beta-D-Galactosyl-sn-glycerol + H2O <=> D-Galactose + Glycerol (R01104, EC 3.2.1.22). Catalysed by alpha-galactosidase: agaL-1, agaL-2.
Epimelibiose <=> D-Mannose + D-Galactose. Epimelibiose + H2O <=> D-Mannose + D-Galactose (R01329, EC 3.2.1.22). Catalysed by alpha-galactosidase: agaL-1, agaL-2.
Melibiitol <=> D-Sorbitol + D-Galactose. Melibiitol + H2O <=> D-Sorbitol + D-Galactose (R02926, EC 3.2.1.22). Catalysed by alpha-galactosidase: agaL-1, agaL-2.

[Modules complete in this genome]
Galactonate degradation, De Ley-Doudoroff pathway, galactonate => glycerate-3P (M00552)
